Solute transport > primary active transport > P-type ATPase superfamily > P5 family
Cenchrus purpureus, MapMan bin assignment (PLAZA 5.0)

Identifier: 24.1.2.5
Parent bin: Solute transport > primary active transport > P-type ATPase superfamily
Child terms with annotated genes: Solute transport > primary active transport > P-type ATPase superfamily > P5 family > P5-type cation-transporting ATPase (MIA) (2)

Solute transport > primary active transport > P-type ATPase superfamily > P5 family > P5-type cation-transporting ATPase (MIA) (2):
GWHGAORA002908, GWHGAORA037882
